# Carbohydrate metabolism > sucrose metabolism > biosynthesis

Organism: Prasinoderma coloniale
Source: MapMan bin assignment (PLAZA 5.0)

Carbohydrate metabolism > sucrose metabolism > biosynthesis > cytosolic phosphoglucose isomerase (2):
- PRCOL_00005031
- PRCOL_00005550

Identifier: 3.1.2
Parent bin: Carbohydrate metabolism > sucrose metabolism
Child terms with annotated genes: Carbohydrate metabolism > sucrose metabolism > biosynthesis > cytosolic phosphoglucose isomerase (2)
